# Vesicle trafficking > autophagosome formation > ATG8/ATG12 conjugation system > ATG3 ATG8-conjugation E2 protein

Organism: Arabidopsis thaliana
Source: MapMan bin assignment (Mercator4 X4, Ensembl Plants 39)

Genes assigned to this bin (1):
- ATG3 (autophagy 3 (APG3))

Identifier: 22.5.3.4
Parent bin: Vesicle trafficking > autophagosome formation > ATG8/ATG12 conjugation system
